Pathway: Teichoic acid biosynthesis - Streptomyces decoyicus
KEGG pathway sdw00552
Organism: Streptomyces decoyicus (Prokaryotes > Bacteria > Actinomycetota > Streptomyces)
Projected from a reference pathway through KEGG orthologs, so not all of it need apply to this organism.
Class: Metabolism > Glycan biosynthesis and metabolism

Teichoic acids (TAs) are a class of cell surface glycopolymers found in the cell wall of Gram-positive bacteria. They are anionic polymers consisting of glycerol phosphate (GroP) or ribitol phosphate (RboP) repeat units linked by phosphodiester bonds. There are two types of teichoic acids: wall teichoic acid (WTA), which is attached to peptidoglycan by a disaccharide linkage unit, and lipoteichoic acid (LTA), which is attached to the plasma membrane by the Glc-DAG anchor. The repat units of both WTA and LTA may further be modified by glycosyl residues and/or D-alanine esters, generating structural variations.

## Reactions
* di-trans,poly-cis-Undecaprenyl diphosphate => di-trans,poly-cis-Undecaprenyl phosphate. di-trans,poly-cis-Undecaprenyl diphosphate + H2O <=> di-trans,poly-cis-Undecaprenyl phosphate + Orthophosphate (R05627, EC 3.6.1.27). Catalysed by undecaprenyl-diphosphatase: K7C20_33690, K7C20_03040; undecaprenyl-diphosphatase: K7C20_21290.
* UDP-N-acetyl-D-glucosamine + di-trans,poly-cis-Undecaprenyl phosphate => N-Acetyl-alpha-D-glucosaminyl-diphospho-ditrans,octacis-undecaprenol. UDP-N-acetyl-D-glucosamine + di-trans,poly-cis-Undecaprenyl phosphate <=> N-Acetyl-alpha-D-glucosaminyl-diphospho-ditrans,octacis-undecaprenol + UMP (R12859, EC 2.7.8.33). Catalysed by UDP-GlcNAc:undecaprenyl-phosphate/decaprenyl-phosphate GlcNAc-1-phosphate transferase: K7C20_25305.
* CDP-glycerol + 4-O-[(2R)-1-Glycerophospho]-N-acetyl-beta-D-mannosaminyl-(1->4)-N-acetyl-alpha-D-glucosaminyl-diphospho-ditrans,octacis-undecaprenol => PolyGroP-WTA. n CDP-glycerol + 4-O-[(2R)-1-Glycerophospho]-N-acetyl-beta-D-mannosaminyl-(1->4)-N-acetyl-alpha-D-glucosaminyl-diphospho-ditrans,octacis-undecaprenol <=> n CMP + PolyGroP-WTA (R12861, EC 2.7.8.12). Catalysed by CDP-glycerol glycerophosphotransferase: K7C20_14250, K7C20_14830.
